5-phospho-alpha-D-ribose 1-diphosphate biosynthesis in Vagococcus entomophilus

Class: Metabolic intermediate biosynthesis. Proteins placed by automatic annotation (unreviewed entries).

Sub-pathway: 5-phospho-alpha-D-ribose 1-diphosphate from D-ribose 5-phosphate (route I)
Step 1 of 1: ribose-phosphate diphosphokinase (EC 2.7.6.1). Genes: prs (CBF30_08065, A0A430AH27), prs (CBF30_02055, A0A430AIV9)
  D-ribose 5-phosphate + ATP = 5-phospho-alpha-D-ribose 1-diphosphate + AMP + H(+) [RHEA:15609]

Not placed at a step:
Member: phosphopentomutase (EC 5.4.2.7). Genes: deoB (CBF30_06220, A0A430AG27)
  alpha-D-ribose 1-phosphate = D-ribose 5-phosphate [RHEA:18793]
  2-deoxy-alpha-D-ribose 1-phosphate = 2-deoxy-D-ribose 5-phosphate [RHEA:27658]
